Carbon fixation in photosynthetic organisms - Dissulfurispira thermophila
KEGG pathway dtp00710
Organism: Dissulfurispira thermophila (Prokaryotes > Bacteria > Nitrospirota > Dissulfurispira)
Derived from the reference map by orthology, which does not show that the pathway is active here.
Class: Metabolism > Energy metabolism

CAM (Crassulacean acid metabolism), dark (module M00168, complete in this genome)
1. Phosphoenolpyruvate + CO2 => Oxaloacetate. Orthophosphate + Oxaloacetate <=> H2O + Phosphoenolpyruvate + CO2 (R00345, EC 4.1.1.31). Catalysed by phosphoenolpyruvate carboxylase: JZK55_02240.
2. Oxaloacetate => (S)-Malate. (S)-Malate + NAD+ <=> Oxaloacetate + NADH + H+ (R00342, EC 1.1.1.37). Catalysed by malate dehydrogenase: mdh1 (JZK55_10720).

Reductive pentose phosphate cycle (Calvin cycle) (module M00165, partly present)
1. CO2 + D-Ribulose 1,5-bisphosphate => 3-Phospho-D-glycerate. Reaction R00024. No gene is listed for this step.
2. 3-Phospho-D-glycerate => 3-Phospho-D-glyceroyl phosphate. ATP + 3-Phospho-D-glycerate <=> ADP + 3-Phospho-D-glyceroyl phosphate (R01512, EC 2.7.2.3). Catalysed by phosphoglycerate kinase: pgk (JZK55_00860).
3. 3-Phospho-D-glyceroyl phosphate => D-Glyceraldehyde 3-phosphate. D-Glyceraldehyde 3-phosphate + Orthophosphate + NAD+ <=> 3-Phospho-D-glyceroyl phosphate + NADH + H+ (R01061, EC 1.2.1.12). Catalysed by glyceraldehyde 3-phosphate dehydrogenase (phosphorylating): gap (JZK55_00870).
4. D-Glyceraldehyde 3-phosphate <=> Glycerone phosphate (R01015, EC 5.3.1.1). Catalysed by triosephosphate isomerase (TIM): tpiA (JZK55_18040).
5. D-Glyceraldehyde 3-phosphate + Glycerone phosphate => D-Fructose 1,6-bisphosphate. D-Fructose 1,6-bisphosphate <=> Glycerone phosphate + D-Glyceraldehyde 3-phosphate (R01068, EC 4.1.2.13). Catalysed by fructose-bisphosphate aldolase, class II: JZK55_01580.
6. D-Fructose 1,6-bisphosphate => D-Fructose 6-phosphate. Reaction R00762. No gene is listed for this step.
7. D-Fructose 6-phosphate + D-Glyceraldehyde 3-phosphate <=> D-Erythrose 4-phosphate + D-Xylulose 5-phosphate (R01067, EC 2.2.1.1). Catalysed by transketolase: JZK55_00130, JZK55_00140.
8. D-Erythrose 4-phosphate + Glycerone phosphate => Sedoheptulose 1,7-bisphosphate. Sedoheptulose 1,7-bisphosphate <=> Glycerone phosphate + D-Erythrose 4-phosphate (R01829, EC 4.1.2.13). Catalysed by fructose-bisphosphate aldolase, class II: JZK55_01580.
9. From the product of step 7: D-Erythrose 4-phosphate + D-Fructose 6-phosphate => Sedoheptulose 7-phosphate + D-Glyceraldehyde 3-phosphate. Sedoheptulose 7-phosphate + D-Glyceraldehyde 3-phosphate <=> D-Erythrose 4-phosphate + D-Fructose 6-phosphate (R08575, EC 2.2.1.2). Catalysed by transaldolase: tal (JZK55_05250).
10. From the product of step 8: Sedoheptulose 1,7-bisphosphate => Sedoheptulose 7-phosphate. Reaction R01845. No gene is listed for this step.
11. Sedoheptulose 7-phosphate + D-Glyceraldehyde 3-phosphate <=> D-Ribose 5-phosphate + D-Xylulose 5-phosphate (R01641, EC 2.2.1.1). Catalysed by transketolase: JZK55_00130, JZK55_00140.
12. D-Ribose 5-phosphate <=> D-Ribulose 5-phosphate (R01056, EC 5.3.1.6). Catalysed by ribose 5-phosphate isomerase B: rpiB (JZK55_05640).
13. From the product of step 11: D-Xylulose 5-phosphate => D-Ribulose 5-phosphate. D-Ribulose 5-phosphate <=> D-Xylulose 5-phosphate (R01529, EC 5.1.3.1). Catalysed by ribulose-phosphate 3-epimerase: rpe (JZK55_18890).
14. D-Ribulose 5-phosphate => D-Ribulose 1,5-bisphosphate. Reaction R01523. No gene is listed for this step.

Further reactions
- Pyruvate => Phosphoenolpyruvate. ATP + Pyruvate + Orthophosphate <=> AMP + Phosphoenolpyruvate + Diphosphate (R00206, EC 2.7.9.1). Catalysed by pyruvate, orthophosphate dikinase: ppdK (JZK55_14800).

Modules complete in this genome
- CAM (Crassulacean acid metabolism), dark (M00168)
